Organism: Homo sapiens

Components:
1. BCHE (Cholinesterase, UniProt P06276)
2. ADAM17 (Disintegrin and metalloproteinase domain-containing protein 17, UniProt P78536)
3. NPNT (Nephronectin, UniProt Q6UXI9)
4. PRIMA1 (Proline-rich membrane anchor 1, UniProt Q86XR5)

hu.MAP: huMAP3_10690.1
Evidence: machine learning method evidence used in automatic assertion (ECO:0008004)

Complex: Predicted complex ADAM17-BCHE-NPNT-PRIMA1
Complex Portal accession: CPX-20651